Fusobacterium varium SB069

Carbohydrate-active enzymes of this genome, by CAZy family (locus or protein name [GenBank protein]).
Taxonomy ID: 856
Lineage: cellular organisms; Bacteria; Fusobacteriati; Fusobacteriota; Fusobacteriia; Fusobacteriales; Fusobacteriaceae; Fusobacterium
Glycoside Hydrolases (GH) in 13 proteins; GlycosylTransferases (GT) in 41 proteins; Polysaccharide Lyases (PL) in 1 proteins; Carbohydrate Esterases (CE) in 4 proteins; Carbohydrate-Binding Modules (CBM) in 2 proteins

GH1
  LIY46_15890 (fragment) [WYA71885.1]
  LIY46_15895 (fragment) [WYA71886.1]
  LIY46_15150 [WYA69724.1]
GH4
  LIY46_01705 [WYA70506.1]
  LIY46_14940 [WYA69683.1]
GH13
  LIY46_13180 [WYA69341.1]
GH24
  LIY46_09415 [WYA68628.1]
GH73
  LIY46_07365 [WYA71557.1]
  LIY46_15550 [WYA69803.1]
GH77
  LIY46_03790 (MalQ) [WYA70896.1]
GH88
  LIY46_07200 [WYA71526.1]
GHnc
  LIY46_04005 [WYA70938.1]
GT2
  LIY46_02010 [WYA70564.1]
  LIY46_05345 [WYA71197.1]
  LIY46_05500 [WYA71221.1]
  LIY46_12120 [WYA69150.1]
  LIY46_12065 [WYA69139.1]
  LIY46_05300 [WYA71188.1]
  LIY46_05525 [WYA71226.1]
  LIY46_05475 [WYA71216.1]
  LIY46_00585 [WYA70306.1]
  LIY46_01990 [WYA70560.1]
GT4
  LIY46_05260 [WYA71180.1]
  LIY46_04935 [WYA71116.1]
  LIY46_04965 [WYA71122.1]
  LIY46_03630 [WYA70867.1]
  LIY46_05480 [WYA71217.1]
  LIY46_05495 [WYA71220.1]
  LIY46_03625 [WYA70866.1]
  LIY46_05275 [WYA71183.1]
  LIY46_03715 [WYA70882.1]
GT4+CE4
  LIY46_08035 [WYA71687.1]
GT5
  LIY46_03765 [WYA70891.1]
GT9
  LIY46_00595 [WYA70308.1]
  LIY46_00605 [WYA70310.1]
  LIY46_03600 [WYA70861.1]
  LIY46_00045 [WYA70206.1]
  LIY46_00590 [WYA70307.1]
GT19
  LIY46_03920 (LpxB) [WYA70921.1]
GT28
  LIY46_17025 (MurG) [WYA70065.1]
GT30
  LIY46_13695 [WYA69441.1]
GT32
  LIY46_05505 [WYA71222.1]
GT35
  LIY46_03785 [WYA70895.1]
GT51
  LIY46_08795 [WYA68508.1]
  LIY46_04895 (PbpC) (fragment) [WYA71109.1]
GT104
  LIY46_10510 (EarP) (fragment) [WYA68841.1]
GT119
  LIY46_06855 [WYA71463.1]
  LIY46_03440 (RodA) [WYA70832.1]
GT122
  LIY46_12090 (fragment) [WYA69144.1]
GTnc
  LIY46_12115 [WYA69149.1]
  LIY46_01995 [WYA70561.1]
  LIY46_03695 (fragment) [WYA70878.1]
  LIY46_03720 [WYA70883.1]
PLnc
  LIY46_03700 [WYA70879.1]
CE7
  LIY46_00870 [WYA70358.1]
CE9
  LIY46_04700 (NagA) [WYA71072.1]
CE11
  LIY46_03900 (LpxC) [WYA70917.1]
CBM48+GH13
  LIY46_03780 (GlgB) [WYA70894.1]
CBM50+CBM50
  LIY46_02560 [WYA70663.1]